Organism: Homo sapiens
Evidence: text mining, prediction, high-throughput screens or automatic expansion of pathway diagrams; not curated as such by hand

Text-mined or predicted regulation:
- Transcription factors without a cited paper, each regulates transcription of [this gene product]: CREB3, ZNF639 [ReMap, DoRothEA confidence D]

Target: CCDC71L
Identifier: Q8N9Z2
Protein name: Coiled-coil domain-containing protein 71L